Lysine biosynthesis in Nostoc punctiforme PCC 73102 ATCC 29133

Genome GCF_000020025.1 (Cyanobacteriota); 11 of 12 orthologous groups present.

- MetL1, Aspartate kinase (COG0527; EC 2.7.2.4): NPUN_RS23210 (WP_012410916.1, 618 aa)
- Asd, Aspartate-semialdehyde dehydrogenase (COG0136; EC 1.2.1.11): NPUN_RS04305 (WP_012407608.1, 345 aa)
- DapA, 4-hydroxy-tetrahydrodipicolinate synthase (COG0329; EC 4.3.3.7): NPUN_RS04300 (WP_012407607.1, 294 aa)
- DapB, 4-hydroxy-tetrahydrodipicolinate reductase (COG0289; EC 1.17.1.8): NPUN_RS24855 (WP_012411217.1, 278 aa)
- AbgB, N-acetyldiaminopimelate deacetylase (COG1473; EC 3.5.1.47): NPUN_RS04930 (WP_012407723.1, 394 aa), NPUN_RS11905 (WP_012408931.1, 405 aa)
- DapF, Diaminopimelate epimerase (COG0253; EC 5.1.1.7): NPUN_RS26440 (WP_012411509.1, 279 aa)
- LysA, Diaminopimelate decarboxylase (COG0019; EC 4.1.1.20): NPUN_RS09380 (WP_012408525.1, 414 aa), NPUN_RS30310 (WP_012412220.1, 465 aa)
- ARO8, 2-aminoadipate aminotransferase (COG1167; EC 2.6.1.39): NPUN_RS03530 (WP_012407473.1, 399 aa), NPUN_RS33160 (WP_012412718.1, 527 aa)
- LysX, LysW-2-aminoadipate ligase (COG0189; EC 6.3.2.43): NPUN_RS05105 (WP_012407754.1, 277 aa), NPUN_RS11010 (WP_012408791.1, 330 aa), NPUN_RS11015 (WP_041565327.1, 325 aa), NPUN_RS24270 (WP_012411108.1, 327 aa)
- Lys2b, 2-aminoadipate reductase (COG3320; EC 1.2.1.31): NPUN_RS00210 (WP_012406870.1, 504 aa), NPUN_RS32195 (WP_012412551.1, 1034 aa)
- Saccharopine reductase, EC 1.5.1.10 (COG1748): NPUN_RS15080 (WP_012409479.1, 368 aa)
Not found in this genome: DapD (COG2171)
